Organism: Facklamia languida CCUG 37842. Proteins placed by automatic annotation (unreviewed entries).

Sub-pathway: formate from pyruvate
Step 1 of 1: formate C-acetyltransferase (EC 2.3.1.54). Genes: HMPREF9708_01409 (H3NKM0)
  formate + acetyl-CoA = pyruvate + CoA [RHEA:11844]

Pathway: pyruvate fermentation (fermentation) in Facklamia languida CCUG 37842.
